A KEGG organism pathway
Organism: Pyrobaculum neutrophilum (Prokaryotes > Archaea > Thermoproteota > Pyrobaculum)
Derived from the reference map by orthology, which does not show that the pathway is active here.

Reactions
- Acetyl-CoA <=> Acetoacetyl-CoA. 2 Acetyl-CoA <=> CoA + Acetoacetyl-CoA (R00238, EC 2.3.1.9). Catalysed by acetyl-CoA C-acetyltransferase: Tneu_0249, Tneu_1358.
- Acetoacetyl-CoA + Acetyl-CoA => (S)-3-Hydroxy-3-methylglutaryl-CoA. (S)-3-Hydroxy-3-methylglutaryl-CoA + CoA <=> Acetyl-CoA + H2O + Acetoacetyl-CoA (R01978, EC 2.3.3.10). Catalysed by hydroxymethylglutaryl-CoA synthase: Tneu_1356.
- 4-Aminobutanoate <=> Succinate semialdehyde. 4-Aminobutanoate + 2-Oxoglutarate <=> Succinate semialdehyde + L-Glutamate (R01648, EC 2.6.1.19). Catalysed by 4-aminobutyrate aminotransferase: Tneu_0759.
- Succinate <=> Fumarate. Quinone + Succinate <=> Hydroquinone + Fumarate (R02164, EC 1.3.5.1). Catalysed by succinate dehydrogenase flavoprotein subunit: Tneu_0423; succinate dehydrogenase iron-sulfur subunit: Tneu_0424.
- Pyruvate => (S)-2-Acetolactate. (S)-2-Acetolactate + CO2 <=> 2 Pyruvate (R00226, EC 2.2.1.6). Catalysed by acetolactate synthase I/II/III large subunit: Tneu_1543; acetolactate synthase II small subunit: Tneu_1542.
- Pyruvate => Acetyl-CoA. 2 Reduced ferredoxin + Acetyl-CoA + CO2 + 2 H+ <=> 2 Oxidized ferredoxin + Pyruvate + CoA (R01196, EC 1.2.7.1, 1.2.7.11). Catalysed by pyruvate ferredoxin oxidoreductase alpha subunit: Tneu_0178, Tneu_1527, Tneu_1796; pyruvate ferredoxin oxidoreductase beta subunit: Tneu_0179, Tneu_1526, Tneu_1795; pyruvate ferredoxin oxidoreductase delta subunit: Tneu_0177, Tneu_1528; pyruvate ferredoxin oxidoreductase gamma subunit: Tneu_0176, Tneu_1529, Tneu_1797; 2-oxoglutarate/2-oxoacid ferredoxin oxidoreductase subunit alpha: Tneu_0131; 2-oxoglutarate/2-oxoacid ferredoxin oxidoreductase subunit beta: Tneu_0130.
- Vinylacetyl-CoA <=> Crotonoyl-CoA (R03031, EC 5.3.3.3). Catalysed by 4-hydroxybutyryl-CoA dehydratase / vinylacetyl-CoA-Delta-isomerase: Tneu_0422.
- 4-Hydroxybutyryl-CoA <=> Crotonoyl-CoA. 4-Hydroxybutyryl-CoA <=> Crotonoyl-CoA + H2O (R10782, EC 4.2.1.120). Catalysed by 4-hydroxybutyryl-CoA dehydratase / vinylacetyl-CoA-Delta-isomerase: Tneu_0422.

Compounds on the reference map, across all species
Pyruvate; Acetyl-CoA; L-Glutamate; 2-Oxoglutarate; Succinate; Succinyl-CoA; Fumarate; Methanol; Butanoyl-CoA; Acetoacetate; Acetone; Succinate semialdehyde; Butanoic acid; Acetoacetyl-CoA; 4-Aminobutanoate; (S)-3-Hydroxy-3-methylglutaryl-CoA; (R)-Malate; Diacetyl; (R)-Acetoin; Crotonoyl-CoA; 4-Hydroxybutanoic acid; (R)-3-Hydroxybutanoate; (S)-3-Hydroxybutanoyl-CoA; Maleic acid; Butanal; (S)-Acetoin; Propan-2-ol; Vinylacetyl-CoA; Glutaconyl-1-CoA; Butanoylphosphate; 2-Hydroxyglutarate; (R,R)-Butane-2,3-diol; (S,S)-Butane-2,3-diol; 2-Hydroxyglutaryl-CoA; (R)-3-Hydroxybutanoyl-CoA; (R)-3-((R)-3-Hydroxybutanoyloxy)butanoate; (S)-2-Acetolactate; 1-Butanol; Poly-beta-hydroxybutyrate; 3-Butynoate; 3-Butyn-1-al; 3-Butyn-1-ol; 4-Hydroxybutyryl-CoA; Methyl acetate; meso-2,3-Butanediol; Propane; Butane

The pathway described above: Butanoate metabolism - Pyrobaculum neutrophilum
KEGG pathway tne00650
Class: Metabolism > Carbohydrate metabolism

Related pathways
- Glycolysis / Gluconeogenesis; Citrate cycle (TCA cycle); Alanine, aspartate and glutamate metabolism; Arginine and proline metabolism; Pyruvate metabolism; Vitamin B6 metabolism
